Murein Biosynthesis in Paenibacillus sanguinis 2301083 DSM 16941
Subsystem of EMBL GEMs Paenibacillus sanguinis 2301083 DSM 16941, a genome-scale metabolic model of Paenibacillus sanguinis 2301083 DSM 16941. It holds 6 reactions and 4 genes.
The model file names no subsystems; reactions are grouped by the subsystem or pathway that their identifiers have in BiGG, VMH, KEGG or MetaCyc, so a group may be only a fragment of its pathway.

1. Murein D,D-carboxypeptidase (murein5p3p) (periplasm) (MDDCP5pp), EC 3.4.16.4
   H2O + Two linked disacharide pentapeptide and tripeptide murein units (uncrosslinked, middle of chain) → D-Alanine + Two linked disacharide tetrapeptide and tripeptide murein units (uncrosslinked, middle of chain)  (periplasm)
   Genes: WP_026263604.1

2. Murein polymerizing transglycosylase (MPTG)
   2 Undecaprenyl-diphospho-N-acetylmuramoyl-(N-acetylglucosamine)-L-ala-D-glu-meso-2,6-diaminopimeloyl-D-ala-D-ala [cytosol] → 2 H+ [cytosol] + 2 Undecaprenyl diphosphate [cytosol] + Two linked disacharide pentapeptide murein units (uncrosslinked, middle of chain) [periplasm]
   Genes: WP_018753258.1 or WP_083930325.1

3. Murein crosslinking transpeptidase 1B:(A2pm->A2pm) (periplasm) (MCTP1Bpp)
   Two linked disacharide pentapeptide murein units (uncrosslinked, middle of chain) → D-Alanyl-D-alanine + Two disacharide linked murein units, pentapeptide corsslinked tripeptide (A2pm->A2pm) (middle of chain)  (periplasm)
   Genes: WP_018753161.1

4. Murein L,D-carboxypeptidase (murein5px3p) (periplasm) (MLDCP3App), EC 3.4.17.13
   H2O + Two disacharide linked murein units, pentapeptide corsslinked tripeptide (A2pm->A2pm) (middle of chain) → D-Alanyl-D-alanine + Two disacharide linked murein units, tripeptide crosslinked tripeptide (A2pm->A2pm) (middle of chain)  (periplasm)

5. Murein D,D-carboxypeptidase (murein5p5p) (periplasm) (MDDCP3pp), EC 3.4.16.4
   H2O + Two linked disacharide pentapeptide murein units (uncrosslinked, middle of chain) → D-Alanine + Two linked disacharide pentapeptide and tetrapeptide murein units (uncrosslinked, middle of chain)  (periplasm)
   Genes: WP_026263604.1

6. Murein D,D-carboxypeptidase (murein5p4p) (periplasm) (MDDCP4pp), EC 3.4.16.4
   H2O + Two linked disacharide pentapeptide and tetrapeptide murein units (uncrosslinked, middle of chain) → D-Alanine + Two linked disacharide tetrapeptide murein units (uncrosslinked, middle of chain)  (periplasm)
   Genes: WP_026263604.1

Genes: WP_018753161.1, WP_026263604.1, WP_018753258.1, WP_083930325.1